NAD(+) biosynthesis in Phyllobacterium phragmitis

Class: Cofactor biosynthesis. Proteins placed by automatic annotation (unreviewed entries).

Sub-pathway: iminoaspartate from L-aspartate (oxidase route)
Step 1 of 1: L-aspartate oxidase (EC 1.4.3.16). Genes: C5748_01590 (A0A2S9IZ98)
  L-aspartate + O2 = iminosuccinate + H2O2 [RHEA:25876]

Sub-pathway: nicotinate D-ribonucleotide from nicotinate
Step 1 of 1: nicotinate phosphoribosyltransferase (EC 6.3.4.21). Genes: pncB (C5748_11935, A0A2S9IS94)
  5-phospho-alpha-D-ribose 1-diphosphate + nicotinate + ATP + H2O = nicotinate beta-D-ribonucleotide + ADP + phosphate + diphosphate [RHEA:36163]

Sub-pathway: quinolinate from iminoaspartate
Step 1 of 1: quinolinate synthase (EC 2.5.1.72). Genes: nadA (C5748_01580, A0A2S9IZA3)
  iminosuccinate + dihydroxyacetone phosphate = quinolinate + phosphate + 2 H2O + H(+) [RHEA:25888]

Sub-pathway: nicotinate D-ribonucleotide from quinolinate
Step 1 of 1: nicotinate-nucleotide diphosphorylase (carboxylating) (EC 2.4.2.19). Genes: nadC (C5748_01595, A0A2S9IZA2)
  nicotinate beta-D-ribonucleotide + CO2 + diphosphate = quinolinate + 5-phospho-alpha-D-ribose 1-diphosphate + 2 H(+) [RHEA:12733]

Sub-pathway: deamido-NAD(+) from nicotinate D-ribonucleotide
Step 1 of 1: nicotinate-nucleotide adenylyltransferase (EC 2.7.7.18). Genes: nadD (C5748_08100, A0A2S9IU65)
  nicotinate beta-D-ribonucleotide + ATP + H(+) = deamido-NAD(+) + diphosphate [RHEA:22860]

Sub-pathway: NAD(+) from deamido-NAD(+) (L-Gln route)
Step 1 of 1: NAD(+) synthase (glutamine-hydrolyzing) (EC 6.3.5.1). Genes: nadE (C5748_20910, A0A2S9ILY5)
  deamido-NAD(+) + L-glutamine + ATP + H2O = L-glutamate + AMP + diphosphate + NAD(+) + H(+) [RHEA:24384]
